ABC transporters - Cupriavidus pinatubonensis JMP134
KEGG pathway reu02010
Organism: Cupriavidus pinatubonensis JMP134 (Prokaryotes > Bacteria > Betaproteobacteria > Cupriavidus)
Genes are placed on KEGG's reference pathway by orthology. The organism may not use every step.
Class: Environmental Information Processing > Membrane transport

The ATP-binding cassette (ABC) transporters form one of the largest known protein families, and are widespread in bacteria, archaea, and eukaryotes. They couple ATP hydrolysis to active transport of a wide variety of substrates such as ions, sugars, lipids, sterols, peptides, proteins, and drugs. The structure of a prokaryotic ABC transporter usually consists of three components; typically two integral membrane proteins each having six transmembrane segments, two peripheral proteins that bind and hydrolyze ATP, and a periplasmic (or lipoprotein) substrate-binding protein. Many of the genes for the three components form operons as in fact observed in many bacterial and archaeal genomes. On the other hand, in a typical eukaryotic ABC transporter, the membrane spanning protein and the ATP-binding protein are fused, forming a multi-domain protein with the membrane-spanning domain (MSD) and the nucleotide-binding domain (NBD).

Interactions and regulation (reference wiring, genes placed by orthology):
Sulfate/Thiosulfate is linked to the complex of Reut_A1968 [cysA] + Reut_A1969 [cysW] + Reut_A1970 [cysU] (relation type not given).
Orthophosphate is linked to the complex of Reut_A2164 [pstB] + Reut_A2165 [pstA] + Reut_A2166 [pstC] + Reut_A2167 [pstS] (relation type not given).
Tungstate is linked to the complex of Reut_A2782 [tupC] + Reut_A2781 [tupB] + Reut_A0931 [tupA] (relation type not given).
Nitrate/Nitrite/Cyanate is linked to the complex of Reut_A0328 [nrtC] + Reut_A0329 [nrtB] + Reut_A0330 [nrtA] (relation type not given).
L-Glutamine is linked to the complex of Reut_B3697 [glnQ] + Reut_B3698 [glnP] + Reut_B3699 [glnH] (relation type not given).
Orthophosphoric monoester is linked to the complex of Reut_B4177 [phnC] + Reut_B4179 [phnE] + Reut_B4178 [phnD] (relation type not given).
Lipopolysaccharide is linked to the complex of Reut_A0717 [wzt] + Reut_A0716 [wzm] (relation type not given).
Taurine is linked to the complex of Reut_A1471 [tauB] + Reut_A1470 [tauC] + Reut_A1472 [tauA] (relation type not given).
Alkanesulfonate is linked to the complex of Reut_A1974 [ssuB]/Reut_A2104 [ssuB] + Reut_A1975 [ssuC]/Reut_A2103 [ssuC]/Reut_B4966 [ssuC] + Reut_A1977 [ssuA]/Reut_A2105 [ssuA]/Reut_B3484 [ssuA] (relation type not given).
L-Glutamate/L-Aspartate is linked to the complex of Reut_A0460 [gltL] + Reut_A0458 [gltJ] + Reut_A0459 [gltK] + Reut_A0396 [gltI] group (Reut_A0396 [gltI], Reut_A0457 [gltI], Reut_A1127 [gltI], Reut_C6104 [gltI]) (relation type not given).
Lipo-oligosaccharide is linked to the complex of Reut_A2295 [nodI] + Reut_A2296 [nodJ] (relation type not given).
Fe3+ is linked to the complex of Reut_B5523 [afuC]/Reut_B5873 [afuC] + Reut_B5524 [afuB]/Reut_B5872 [afuB] + Reut_A3438 [afuA]/Reut_B5525 [afuA]/Reut_B5874 [afuA] (relation type not given).
Molybdate is linked to the complex of Reut_A0632 [modC] + Reut_A0633 [modB] + Reut_A0634 [modA]/Reut_B4414 [modA] (relation type not given).
L-Cystine is linked to the complex of Reut_B3583 [tcyC] + Reut_A2587 [tcyB]/Reut_B3584 [tcyB] + Reut_A2588 [tcyA]/Reut_B3585 [tcyA] (relation type not given).
Lipoprotein is linked to the complex of Reut_A1077 [lolD] + Reut_A1076 [lolC_E_F] (relation type not given).
Lipopolysaccharide is linked to the complex of Reut_A0356 [lptB] + Reut_A2685 [lptG] + Reut_A2684 [lptF] (relation type not given).
Heme is linked to the complex of Reut_B4766 [ccmA] + Reut_B4767 [ccmB] + Reut_B4768 [ccmC] (relation type not given).
Betaine/Choline/L-Proline is linked to the complex of Reut_B4811 [proV] + Reut_B4810 [proW] + Reut_B4813 [proX] (relation type not given).
Betaine/Choline/L-Proline is linked to the complex of Reut_A2493 [opuA] + Reut_A1451 [opuC]/Reut_A2494 [opuBD]/Reut_A2496 [opuBD] + Reut_A1451 [opuC]/Reut_A2495 [opuC] (relation type not given).
L-Valine/L-Leucine/L-Isoleucine is linked to the complex of Reut_A0265 [livF] group (Reut_A0265 [livF], Reut_A1333 [livF], Reut_A1403 [livF], Reut_A1984 [livF], Reut_A2315 [livF], Reut_A2725 [livF], Reut_A3361 [livF], Reut_A3370 [livF], Reut_B3657 [livF], Reut_B3781 [livF], Reut_B4010 [livF], Reut_C5955 [livF], Reut_C6267 [livF], Reut_C6326 [livF], Reut_C6435 [livF]) + Reut_A3362 [livG] group (Reut_A3362 [livG], Reut_A0261 [livG], Reut_A1332 [livG], Reut_A1402 [livG], Reut_A1985 [livG], Reut_A2316 [livG], Reut_A2726 [livG], Reut_A3371 [livG], Reut_B3658 [livG], Reut_B3782 [livG], Reut_B4009 [livG], Reut_B4196 [livG], Reut_C5956 [livG], Reut_C6214 [livG], Reut_C6266 [livG], Reut_C6327 [livG], Reut_C6436 [livG], Reut_D6490 [livG]) + Reut_A0263 [livM] group (Reut_A0263 [livM], Reut_A1331 [livM], Reut_A1401 [livM], Reut_A1982 [livM], Reut_A2317 [livM], Reut_A2727 [livM], Reut_A3362 [livG], Reut_A3367 [livM], Reut_B3659 [livM], Reut_B3779 [livM], Reut_B4008 [livM], Reut_C5953 [livM], Reut_C6213 [livM], Reut_C6269 [livM], Reut_C6328 [livM], Reut_C6433 [livM], Reut_D6489 [livM]) + Reut_A0262 [livH] group (Reut_A0262 [livH], Reut_A1330 [livH], Reut_A1400 [livH], Reut_A1983 [livH], Reut_A2318 [livH], Reut_A2728 [livH], Reut_A3363 [livH], Reut_A3368 [livH], Reut_B3660 [livH], Reut_B3780 [livH], Reut_B4007 [livH], Reut_C5954 [livH], Reut_C6212 [livH], Reut_C6268 [livH], Reut_C6329 [livH], Reut_C6434 [livH], Reut_D6488 [livH]) + Reut_A0264 [livK] group (Reut_A0264 [livK], Reut_A0955 [livK], Reut_A1329 [livK], Reut_A1399 [livK], Reut_A1986 [livK], Reut_A2319 [livK], Reut_A2700 [livK], Reut_A2729 [livK], Reut_A2998 [livK], Reut_A3339 [livK], Reut_A3364 [livK], Reut_A3369 [livK], Reut_B3656 [livK], Reut_B3783 [livK], Reut_B3887 [livK], Reut_B4017 [livK], Reut_B4808 [livK], Reut_B5665 [livK], Reut_C5957 [livK], Reut_C6211 [livK], Reut_C6265 [livK], Reut_C6330 [livK], Reut_C6432 [livK], Reut_D6487 [livK]) (relation type not given).
D-Methionine is linked to the complex of Reut_A2553 [metN] + Reut_A2552 [metI] + Reut_A1945 [metQ]/Reut_A2551 [metQ] (relation type not given).
Urea is linked to the complex of Reut_A0990 [urtE] + Reut_A0989 [urtD] + Reut_A0988 [urtC] + Reut_A0987 [urtB] + Reut_A0986 [urtA] (relation type not given).
Glutathione is linked to the complex of Reut_A1927 [gsiA] + Reut_A1924 [gsiD] + Reut_A1925 [gsiC] + Reut_A1926 [gsiB] (relation type not given).
Phospholipid is linked to the complex of Reut_A0100 [mlaF]/Reut_A3122 [mlaF] + Reut_A0101 [mlaE]/Reut_A3121 [mlaE] + Reut_A3118 [mlaC]/Reut_B4904 [mlaC] + Reut_A0099 [mlaD]/Reut_A3120 [mlaD] + Reut_A3117 [mlaB] (relation type not given).
Adenosine/Inosine/Uridine is linked to the complex of Reut_A2501 [bmpA]/Reut_B3989 [bmpA] + Reut_A2500 [nupC]/Reut_B3992 [nupC] + Reut_A2498 [nupA]/Reut_B3990 [nupA] + Reut_A2499 [nupB]/Reut_B3991 [nupB] (relation type not given).
AI-2/D-Ribose/D-Xylose is linked to the complex of Reut_A1653 [rbsA]/Reut_B4133 [rbsA] + Reut_A1652 [rbsC]/Reut_B4134 [rbsC]/Reut_B4135 [rbsC] + Reut_A1651 [rbsB]/Reut_B4136 [rbsB] (relation type not given).
sn-Glycerol 3-phosphate is linked to the complex of Reut_A2049 [ugpC] + Reut_A2050 [ugpE] + Reut_A2051 [ugpA] + Reut_A2052 [ugpB] (relation type not given).
Glycerol is linked to the complex of Reut_A2209 [glpS] + Reut_A2206 [glpQ] + Reut_A2207 [glpP] + Reut_A2204 [glpV] + Reut_A2208 [glpT] (relation type not given).

Genes:
Reut_A1978: Thiosulphate-binding protein [K23163]
Reut_A1970: Sulphate transport system permease protein 2:Sulfate ABC transporter, permease protein CysT [K02046]
Reut_A1969: Sulphate transport system permease protein 2:Sulfate ABC transporter, permease protein CysW [K02047]
Reut_A1968: Sulphate transport system permease protein 1 [K02045; EC 7.3.2.3]
Reut_A0931: probable signal peptide protein [K05772]
Reut_A2781: Binding-protein-dependent transport systems inner membrane component [K05773]
Reut_A2782: ABC transporter related protein [K06857; EC 7.3.2.6]
Reut_A0330: putative nitrate transporter protein [K15576]
Reut_A0329: Nitrate transport permease [K15577]
Reut_A0328: Nitrate transport ATP-binding subunits C and D [K15578; EC 7.3.2.4]
Reut_A1472: Taurine ABC transporter, periplasmic binding protein [K15551]
Reut_A1470: Binding-protein-dependent transport systems inner membrane component [K15552]
Reut_A1471: ABC transporter related protein [K10831; EC 7.6.2.7]
Reut_A1977: ABC transporter, substrate-binding protein, aliphatic sulfonates [K15553]
Reut_A2105: extracellular solute-binding protein, family 3 [K15553]
Reut_B3484: Twin-arginine translocation pathway signal:ABC transporter, substrate-binding protein, aliphatic sulfonates [K15553]
Reut_A1975: Binding-protein-dependent transport systems inner membrane component [K15554]
Reut_A2103: Binding-protein-dependent transport systems inner membrane component [K15554]
Reut_B4966: Binding-protein-dependent transport systems inner membrane component [K15554]
Reut_A1974: ABC transporter related protein [K15555; EC 7.6.2.14]
Reut_A2104: ABC transporter related protein [K15555; EC 7.6.2.14]
Reut_A0634: Molybdenum ABC transporter, periplasmic binding protein [K02020]
Reut_B4414: putative molybdate transport system substrate-binding protein [K02020]
Reut_A0633: Molybdate ABC transporter, permease protein [K02018]
Reut_A0632: ABC transporter related protein [K02017; EC 7.3.2.5]
Reut_A3438: conserved hypothetical protein [K02012]
Reut_B5525: extracellular solute-binding protein, family 1 [K02012]
Reut_B5874: extracellular solute-binding protein, family 1 [K02012]
Reut_B5524: Binding-protein-dependent transport systems inner membrane component [K02011]
Reut_B5872: Binding-protein-dependent transport systems inner membrane component [K02011]
Reut_B5523: ABC transporter related protein [K02010; EC 7.2.2.7]
Reut_B5873: ABC transporter related protein [K02010; EC 7.2.2.7]
Reut_B4813: Substrate-binding region of ABC-type glycine betaine transport system [K02002]
Reut_B4810: Binding-protein-dependent transport systems inner membrane component [K02001]
Reut_B4811: Glycine betaine/L-proline transport ATP-binding subunit [K02000; EC 7.6.2.9]
Reut_A1451: Binding-protein-dependent transport systems inner membrane component:Substrate-binding region of ABC-type glycine betaine transport system [K05845, K05846]
Reut_A2495: Substrate-binding region of ABC-type glycine betaine transport system [K05845]
Reut_A2494: Binding-protein-dependent transport systems inner membrane component [K05846]
Reut_A2496: Binding-protein-dependent transport systems inner membrane component [K05846]
Reut_A2493: Glycine betaine/L-proline transport ATP-binding subunit [K05847; EC 7.6.2.9]
Reut_A3118: Toluene tolerance [K07323]
Reut_B4904: Toluene tolerance [K07323]
Reut_A0099: Mammalian cell entry related protein [K02067]
Reut_A3120: Mammalian cell entry related protein [K02067]
Reut_A0101: Protein of unknown function DUF140 [K02066]
Reut_A3121: Protein of unknown function DUF140 [K02066]
Reut_A3117: Sulfate transporter/antisigma-factor antagonist STAS [K07122]
Reut_A0100: ABC transporter related protein [K02065]
Reut_A3122: ABC transporter related protein [K02065]
Reut_A2501: nucleoside-binding protein [K07335]
Reut_B3989: nucleoside-binding protein [K07335]
Reut_A2499: nucleoside ABC transporter membrane protein [K23535]
Reut_B3991: nucleoside ABC transporter membrane protein [K23535]
Reut_A2500: nucleoside ABC transporter membrane protein [K23536]
Reut_B3992: nucleoside ABC transporter membrane protein [K23536]
Reut_A2498: nucleoside ABC transporter ATP-binding protein [K23537]
Reut_B3990: nucleoside ABC transporter ATP-binding protein [K23537]
Reut_A1651: monosaccharide ABC transporter substrate-binding protein, CUT2 family [K10439]
Reut_B4136: monosaccharide ABC transporter substrate-binding protein, CUT2 family [K10439]
Reut_A1652: inner-membrane translocator [K10440]
Reut_B4134: monosaccharide ABC transporter membrane protein, CUT2 family [K10440]
Reut_B4135: monosaccharide ABC transporter membrane protein, CUT2 family [K10440]
Reut_A1653: monosaccharide ABC transporter ATP-binding protein, CUT2 family [K10441; EC 7.5.2.7]
Reut_B4133: monosaccharide ABC transporter ATP-binding protein, CUT2 family [K10441; EC 7.5.2.7]
Reut_A2204: carbohydrate ABC transporter substrate-binding protein, CUT1 family [K17321]
Reut_A2207: carbohydrate ABC transporter membrane protein 1, CUT1 family [K17322]
Reut_A2206: carbohydrate ABC transporter membrane protein 2, CUT1 family [K17323]
Reut_A2209: carbohydrate ABC transporter ATP-binding protein, CUT1 family [K17324]
Reut_A2208: carbohydrate ABC transporter ATP-binding protein, CUT1 family [K17325]
Reut_A2052: glycerol 3-phosphate-binding protein [K05813]
Reut_A2051: glycerol 3-phosphate ABC transporter membrane protein [K05814]
Reut_A2050: glycerol 3-phosphate ABC transporter membrane protein [K05815]
Reut_A2049: glycerol 3-phosphate ABC transporter ATP-binding protein [K05816; EC 7.6.2.10]
Reut_A2167: phosphate ABC transporter substrate-binding protein, PhoT family [K02040]
Reut_A2166: phosphate ABC transporter membrane protein 1, PhoT family [K02037]
Reut_A2165: phosphate ABC transporter membrane protein 2, PhoT family [K02038]
Reut_A2164: phosphate ABC transporter ATP-binding protein, PhoT family [K02036; EC 7.3.2.1]
Reut_B4178: Phosphonate-binding periplasmic protein [K02044]
Reut_B4179: Phosphonate uptake transporter [K02042]
Reut_B4177: ATPase [K02041; EC 7.3.2.2]
Reut_B3699: amino acid ABC transporter substrate-binding protein, PAAT family [K10036]
Reut_B3698: L-glutamine ABC transporter membrane protein [K10037]
Reut_B3697: amino acid ABC transporter ATP-binding protein, PAAT family [K10038; EC 7.4.2.1]
Reut_A0396: amino acid ABC transporter substrate-binding protein, PAAT family [K10001]
Reut_A0457: L-glutamate-binding protein / L-aspartate-binding protein [K10001]
Reut_A1127: amino acid ABC transporter substrate-binding protein, PAAT family [K10001]
Reut_C6104: amino acid ABC transporter substrate-binding protein, PAAT family [K10001]
Reut_A0459: L-aspartate ABC transporter membrane protein / L-glutamate ABC transporter membrane protein [K10002]
Reut_A0458: L-aspartate ABC transporter membrane protein / L-glutamate ABC transporter membrane protein [K10003]
Reut_A0460: L-aspartate ABC transporter ATP-binding protein / L-glutamate ABC transporter ATP-binding protein [K10004; EC 7.4.2.1]
Reut_A2588: amino acid ABC transporter substrate-binding protein, PAAT family [K02424]
Reut_B3585: amino acid ABC transporter substrate-binding protein, PAAT family [K02424]
Reut_A2587: amino acid ABC transporter membrane protein, PAAT family [K10009]
Reut_B3584: amino acid ABC transporter membrane protein, PAAT family [K10009]
Reut_B3583: amino acid ABC transporter ATP-binding protein, PAAT family [K10010; EC 7.4.2.1]
Reut_A0264: amino acid/amide ABC transporter substrate-binding protein, HAAT family [K01999]
Reut_A0955: amino acid/amide ABC transporter substrate-binding protein, HAAT family [K01999]
Reut_A1329: amino acid/amide ABC transporter substrate-binding protein, HAAT family [K01999]
Reut_A1399: amino acid/amide ABC transporter substrate-binding protein, HAAT family [K01999]
Reut_A1986: amino acid/amide ABC transporter substrate-binding protein, HAAT family [K01999]
Reut_A2319: L-isoleucine-binding protein / L-leucine-binding protein / L-valine-binding protein [K01999]
Reut_A2700: amino acid/amide ABC transporter substrate-binding protein, HAAT family [K01999]
Reut_A2729: amino acid/amide ABC transporter substrate-binding protein, HAAT family [K01999]
Reut_A2998: amino acid/amide ABC transporter substrate-binding protein, HAAT family [K01999]
Reut_A3339: amino acid/amide ABC transporter substrate-binding protein, HAAT family [K01999]
Reut_A3364: amino acid/amide ABC transporter substrate-binding protein, HAAT family [K01999]
Reut_A3369: amino acid/amide ABC transporter substrate-binding protein, HAAT family [K01999]
Reut_B3656: amino acid/amide ABC transporter substrate-binding protein, HAAT family [K01999]
Reut_B3783: amino acid/amide ABC transporter substrate-binding protein, HAAT family [K01999]
Reut_B3887: amino acid/amide ABC transporter substrate-binding protein, HAAT family [K01999]
Reut_B4017: amino acid/amide ABC transporter substrate-binding protein, HAAT family [K01999]
Reut_B4808: amino acid/amide ABC transporter substrate-binding protein, HAAT family [K01999]
Reut_B5665: amino acid/amide ABC transporter substrate-binding protein, HAAT family [K01999]
Reut_C5957: amino acid/amide ABC transporter substrate-binding protein, HAAT family [K01999]
Reut_C6211: amino acid/amide ABC transporter substrate-binding protein, HAAT family [K01999]
Reut_C6265: amino acid/amide ABC transporter substrate-binding protein, HAAT family [K01999]
Reut_C6330: amino acid/amide ABC transporter substrate-binding protein, HAAT family [K01999]
Reut_C6432: amino acid/amide ABC transporter substrate-binding protein, HAAT family [K01999]
Reut_D6487: Extracellular ligand-binding receptor [K01999]
Reut_A0262: amino acid/amide ABC transporter membrane protein 1, HAAT family [K01997]
Reut_A1330: amino acid/amide ABC transporter membrane protein 1, HAAT family [K01997]
Reut_A1400: amino acid/amide ABC transporter membrane protein 1, HAAT family [K01997]
Reut_A1983: amino acid/amide ABC transporter membrane protein 1, HAAT family [K01997]
Reut_A2318: L-valine ABC transporter membrane protein / L-isoleucine ABC transporter membrane protein / L-leucine ABC transporter membrane protein [K01997]
Reut_A2728: amino acid/amide ABC transporter membrane protein 1, HAAT family [K01997]
Reut_A3363: amino acid/amide ABC transporter membrane protein 1, HAAT family [K01997]
Reut_A3368: amino acid/amide ABC transporter membrane protein 1, HAAT family [K01997]
Reut_B3660: amino acid/amide ABC transporter membrane protein 1, HAAT family [K01997]
Reut_B3780: amino acid/amide ABC transporter membrane protein 1, HAAT family [K01997]
Reut_B4007: amino acid/amide ABC transporter membrane protein 1, HAAT family [K01997]
Reut_C5954: amino acid/amide ABC transporter membrane protein 1, HAAT family [K01997]
Reut_C6212: amino acid/amide ABC transporter membrane protein 1, HAAT family [K01997]
Reut_C6268: amino acid/amide ABC transporter membrane protein 1, HAAT family [K01997]
Reut_C6329: amino acid/amide ABC transporter membrane protein 1, HAAT family [K01997]
Reut_C6434: amino acid/amide ABC transporter membrane protein 1, HAAT family [K01997]
Reut_D6488: inner-membrane translocator [K01997]
Reut_A0263: amino acid/amide ABC transporter membrane protein 2, HAAT family [K01998]
Reut_A1331: amino acid/amide ABC transporter membrane protein 2, HAAT family [K01998]
Reut_A1401: amino acid/amide ABC transporter membrane protein 2, HAAT family [K01998]
Reut_A1982: amino acid/amide ABC transporter membrane protein 2, HAAT family [K01998]
Reut_A2317: L-valine ABC transporter membrane protein / L-leucine ABC transporter membrane protein / L-isoleucine ABC transporter membrane protein [K01998]
Reut_A2727: amino acid/amide ABC transporter membrane protein 2, HAAT family [K01998]
Reut_A3362: amino acid/amide ABC transporter membrane protein 2, HAAT family / amino acid/amide ABC transporter ATP-binding protein 1, HAAT family [K01995, K01998]
Reut_A3367: amino acid/amide ABC transporter membrane protein 2, HAAT family [K01998]
Reut_B3659: amino acid/amide ABC transporter membrane protein 2, HAAT family [K01998]
Reut_B3779: amino acid/amide ABC transporter membrane protein 2, HAAT family [K01998]
Reut_B4008: amino acid/amide ABC transporter membrane protein 2, HAAT family [K01998]
Reut_C5953: amino acid/amide ABC transporter membrane protein 2, HAAT family [K01998]
Reut_C6213: amino acid/amide ABC transporter membrane protein 2, HAAT family [K01998]
Reut_C6269: amino acid/amide ABC transporter membrane protein 2, HAAT family [K01998]
Reut_C6328: amino acid/amide ABC transporter membrane protein 2, HAAT family [K01998]
Reut_C6433: amino acid/amide ABC transporter membrane protein 2, HAAT family [K01998]
Reut_D6489: inner-membrane translocator [K01998]
Reut_A0261: amino acid/amide ABC transporter ATP-binding protein 1, HAAT family [K01995]
Reut_A1332: amino acid/amide ABC transporter ATP-binding protein 1, HAAT family [K01995]
Reut_A1402: amino acid/amide ABC transporter ATP-binding protein 1, HAAT family [K01995]
Reut_A1985: amino acid/amide ABC transporter ATP-binding protein 1, HAAT family [K01995]
Reut_A2316: L-isoleucine ABC transporter ATP-binding protein / L-leucine ABC transporter ATP-binding protein / L-valine ABC transporter ATP-binding protein [K01995]
Reut_A2726: amino acid/amide ABC transporter ATP-binding protein 1, HAAT family [K01995]
Reut_A3371: amino acid/amide ABC transporter ATP-binding protein 1, HAAT family [K01995]
Reut_B3658: amino acid/amide ABC transporter ATP-binding protein 1, HAAT family [K01995]
Reut_B3782: amino acid/amide ABC transporter ATP-binding protein 1, HAAT family [K01995]
Reut_B4009: amino acid/amide ABC transporter ATP-binding protein 1, HAAT family [K01995]
Reut_B4196: amino acid/amide ABC transporter ATP-binding protein 1, HAAT family [K01995]
Reut_C5956: amino acid/amide ABC transporter ATP-binding protein 1, HAAT family [K01995]
Reut_C6214: amino acid/amide ABC transporter ATP-binding protein 1, HAAT family [K01995]
Reut_C6266: amino acid/amide ABC transporter ATP-binding protein 1, HAAT family [K01995]
Reut_C6327: amino acid/amide ABC transporter ATP-binding protein 1, HAAT family [K01995]
Reut_C6436: amino acid/amide ABC transporter ATP-binding protein 1, HAAT family [K01995]
Reut_D6490: ABC transporter related [K01995]
Reut_A0265: amino acid/amide ABC transporter ATP-binding protein 2, HAAT family [K01996]
Reut_A1333: amino acid/amide ABC transporter ATP-binding protein 2, HAAT family [K01996]
Reut_A1403: amino acid/amide ABC transporter ATP-binding protein 2, HAAT family [K01996]
Reut_A1984: amino acid/amide ABC transporter ATP-binding protein 2, HAAT family [K01996]
Reut_A2315: L-valine ABC transporter ATP-binding protein / L-leucine ABC transporter ATP-binding protein / L-isoleucine ABC transporter ATP-binding protein [K01996]
Reut_A2725: amino acid/amide ABC transporter ATP-binding protein 2, HAAT family [K01996]
Reut_A3361: amino acid/amide ABC transporter ATP-binding protein 2, HAAT family [K01996]
Reut_A3370: amino acid/amide ABC transporter ATP-binding protein 2, HAAT family [K01996]
Reut_B3657: amino acid/amide ABC transporter ATP-binding protein 2, HAAT family [K01996]
Reut_B3781: amino acid/amide ABC transporter ATP-binding protein 2, HAAT family [K01996]
Reut_B4010: amino acid/amide ABC transporter ATP-binding protein 2, HAAT family [K01996]
Reut_C5955: amino acid/amide ABC transporter ATP-binding protein 2, HAAT family [K01996]
Reut_C6267: amino acid/amide ABC transporter ATP-binding protein 2, HAAT family [K01996]
Reut_C6326: amino acid/amide ABC transporter ATP-binding protein 2, HAAT family [K01996]
Reut_C6435: amino acid/amide ABC transporter ATP-binding protein 2, HAAT family [K01996]
Reut_A1945: Lipoprotein YaeC [K02073]
Reut_A2551: Lipoprotein YaeC [K02073]
Reut_A2552: Binding-protein-dependent transport systems inner membrane component [K02072]
Reut_A2553: ABC transporter related protein [K02071]
Reut_A0986: amino acid/amide ABC transporter substrate-binding protein, HAAT family [K11959]
Reut_A0987: amino acid/amide ABC transporter membrane protein 1, HAAT family [K11960]
Reut_A0988: amino acid/amide ABC transporter membrane protein 2, HAAT family [K11961]
Reut_A0989: ABC transporter related protein [K11962]
Reut_A0990: amino acid/amide ABC transporter ATP-binding protein 2, HAAT family [K11963]
Reut_A1926: extracellular solute-binding protein, family 5 [K13889]
Reut_A1925: Binding-protein-dependent transport systems inner membrane component [K13890]
Reut_A1924: Binding-protein-dependent transport systems inner membrane component [K13891]
Reut_A1927: Oligopeptide/dipeptide ABC transporter, ATP-binding protein, C-terminal [K13892]
Reut_A2129: extracellular solute-binding protein, family 5 [K13893]
Reut_A2128: Binding-protein-dependent transport systems inner membrane component [K13894]
Reut_A2127: Binding-protein-dependent transport systems inner membrane component [K13895]
Reut_A2126: ABC transporter related protein [K13896]
Reut_A0716: ABC-2 [K09690]
Reut_A0717: ABC transporter related protein [K09691; EC 7.5.2.14]
Reut_A2296: ABC-2 type transporter, NodJ [K09694]
Reut_A2295: Nodulation ABC transporter, NodI [K09695]
Reut_A1076: Lipoprotein releasing system, transmembrane protein, LolC/E family [K09808]
Reut_A1077: Lipoprotein releasing system, ATP-binding protein [K09810; EC 7.6.2.-]
Reut_B4768: Cytochrome c-type biogenesis protein CcmC [K02195]
Reut_B4767: Cytochrome c-type biogenesis protein CcmB [K02194]
Reut_B4766: Heme exporter protein CcmA [K02193; EC 7.6.2.5]
Reut_A2684: permease YjgP/YjgQ [K07091]
Reut_A2685: permease YjgP/YjgQ [K11720]
Reut_A0356: ABC transporter related protein [K06861; EC 7.5.2.5]
Reut_A2533: Lipid A export ATP-binding/permease protein MsbA [K11085; EC 7.5.2.6]
Reut_A0929: bacteriocin-processing peptidase, Cysteine peptidase, MEROPS family C39 [K11004]
Reut_A0452: ABC transporter, transmembrane region:ABC transporter related protein [K24821]
Reut_C5973: ABC transporter, transmembrane region:ABC transporter related protein [K12541]
Reut_A0429: ABC transporter related protein [K02471]
Reut_A1645: ABC transporter related protein [K02471]

Compounds on the reference map, across all species:
Orthophosphate; L-Glutamate; D-Glucose; Heme; Manganese; Glycine; Zinc cation; L-Alanine; L-Lysine; L-Aspartate; Glutathione; Sulfate; L-Arginine; L-Glutamine; L-Serine; Copper; L-Ornithine; L-Phenylalanine; Urea; Nitrite; Sucrose; sn-Glycerol 3-phosphate; D-Fructose; Oligopeptide; Dipeptide; Choline; Glycerol; Biotin; D-Ribose; L-Leucine; Putrescine; L-Histidine; myo-Inositol; N-Acetyl-D-glucosamine; L-Proline; L-Amino acid; D-Mannose; Cobalt ion; D-Xylose; L-Valine; Cellobiose; L-Threonine; Maltose; Adenosine; Lactose; Nitrate; Taurine; Riboflavin; L-Arabinose; HCO3-; Nickel; Inosine; Uridine; Spermidine; Thiosulfate; Deoxyguanosine; D-Galacturonate; Lipopolysaccharide; Thiamine; Xylitol; Guanosine; Mannitol; L-Isoleucine; 5-Aminolevulinate; Pectate; Cytidine; Carnitine; L-Cystine; Raffinose; Erythritol; Deoxyuridine; Deoxyadenosine; Betaine; D-Sorbitol; D-Methionine; Phospholipid; Deoxycytidine; Choline sulfate; Cyclomaltodextrin; alpha,alpha-Trehalose; Orthophosphoric monoester; Hydroxyproline; Inositol 1-phosphate; 4-Trimethylammoniobutanoate; 4-Amino-5-hydroxymethyl-2-methylpyrimidine; Sodium cation; Cyanate; D-Allose; Phthalate; Xylobiose; Bacitracin; Chitobiose; Nopaline; D-Rhamnose; Xanthosine; Lipoprotein; Maltotriose; Maltodextrin; Oleandomycin; Isomaltotriose; Digalacturonate; 2-Aminoethylphosphonate; Galactose oligosaccharide; Methyl beta-D-galactoside; (E)-4-(Trimethylammonio)but-2-enoate; Octopine; Ciprofloxacin; Melibiose; Deoxyinosine; Vitamin B12; Fe(III)hydroxamate; Fe(III)dicitrate; Fe-enterobactin; Molybdate; Norfloxacin; Capsular polysaccharide; Lipo-oligosaccharide; Teichoic acid; Hemine; Sparfloxacin; Moxifloxacin; Polymyxin B; Colistin sulfate; Fe2+; Fe3+; Alkanesulfonate; Coelichelin; AI-2; Mannopine; Nickel(2+); N-Formyl-4-amino-5-aminomethyl-2-methylpyrimidine; alpha-1,5-L-Arabinobiose; alpha-1,5-L-Arabinotriose; alpha-1,5-L-Arabinotetraose; Aldotetraouronic acid; Tungstate; D-Galactofuranose; S-Methyl-L-cysteine; Maltotetraose
